Transport in Corynebacterium pacaense
Subsystem of 1816684.3 (emmamglass/ProbioticsAndWomensHealth), a genome-scale metabolic model of Corynebacterium pacaense. It holds 41 reactions.
The model file names no subsystems; reactions are grouped by the subsystem or pathway that their identifiers have in BiGG, VMH, KEGG or MetaCyc, so a group may be only a fragment of its pathway.

1. Cotransport of L-phenylalanine and H+ (rxn40745_c)
   2 L-Phenylalanine [extracellular] + 2 H+ [extracellular] ⇌ 2 L-Phenylalanine [cytosol] + 2 H+ [cytosol]

2. Trans-Rxnbwi-115362.Ce.Maizeexp.Val_Val (rxn05245_c)
   L-Valine [extracellular] ⇌ L-Valine [cytosol]

3. Pyridoxine active transporter (COG3601_c)
   Pyridoxol [extracellular] + H2O [cytosol] + ATP [cytosol] → ADP [cytosol] + Phosphate [cytosol] + H+ [cytosol] + Pyridoxol [cytosol]

4. cobalt (Co+2) transport out via proton antiport (periplasm) (rxn08240_c)
   Co2+ [extracellular] + H+ [extracellular] ⇌ H+ [cytosol] + Co2+ [cytosol]

5. Cotransport of L-methionine and H+ (rxn47471_c)
   2 L-Methionine [extracellular] + 2 H+ [extracellular] ⇌ 2 L-Methionine [cytosol] + 2 H+ [cytosol]

6. Pantothenate Reversible Transport Via Proton Symport (rxn05308_c)
   PAN [extracellular] + H+ [extracellular] ⇌ H+ [cytosol] + PAN [cytosol]

7. Cotransport of L-leucine and H+ (rxn46214_c)
   2 H+ [extracellular] + 2 L-Leucine [extracellular] ⇌ 2 H+ [cytosol] + 2 L-Leucine [cytosol]

8. inosine transport via diffusion (extracellular to periplasm) (rxn08754_c)
   Inosine [extracellular] ⇌ Inosine [cytosol]

9. Nonpolar-Amino-Acid-Transporting Atpase (rxn05165_c), EC 3.6.3.22
   L-Proline [extracellular] + H2O [extracellular] + ATP [cytosol] → ADP [cytosol] + Phosphate [cytosol] + H+ [cytosol] + L-Proline [cytosol]

10. Trans-Rxnbwi-115637.Ce.Maizeexp.Pro_Pro (rxn05638_c)
   H+ [extracellular] + L-Proline [extracellular] ⇌ H+ [cytosol] + L-Proline [cytosol]

11. Light_rxn_2 (rxn31585_c)
   3 Phosphate [extracellular] + 3 ADP [cytosol] + 14 H+ [extracellular] ⇌ 3 H2O [cytosol] + 3 ATP [cytosol] + 11 H+ [cytosol]

12. manganese transport in via proton symport (rxn05618_c), EC 2.A.55.-.-
   Mn2+ [extracellular] + H+ [extracellular] ⇌ Mn2+ [cytosol] + H+ [cytosol]

13. Riboflavin Transport In Via Proton Symport (rxn05645_c)
   Riboflavin [extracellular] + H+ [extracellular] ⇌ H+ [cytosol] + Riboflavin [cytosol]

14. Cotransport of L-histidine and H+ (rxn44825_c)
   2 H+ [extracellular] + 2 L-Histidine [extracellular] ⇌ 2 H+ [cytosol] + 2 L-Histidine [cytosol]

15. Trans-Rxnbwi-115637.Ce.Maizeexp.Trp_Trp (rxn05663_c), EC 2.A.3.1.-
   L-Tryptophan [extracellular] + H+ [extracellular] ⇌ L-Tryptophan [cytosol] + H+ [cytosol]

16. TRANS-RXN0-240.cp (rxn29122_c)
   BIOT [extracellular] ⇌ BIOT [cytosol]

17. Chloride/Proton Antiport (rxn08233_c)
   2 Cl- [extracellular] + H+ [extracellular] ⇌ H+ [cytosol] + 2 Cl- [cytosol]

18. calcium (Ca+2) transport via diffusion (extracellular to periplasm) (rxn08186_c)
   Ca2+ [extracellular] ⇌ Ca2+ [cytosol]

19. adenosine transport via diffusion (extracellular to periplasm) (rxn08069_c)
   Adenosine [extracellular] ⇌ Adenosine [cytosol]

20. Potassium uptake (rxn05206_c), EC 1.A.1.-.-
   K+ [extracellular] ⇌ K+ [cytosol]

21. Trithionate Reductase (rxn30531_c)
   Trithionate [extracellular] + Menaquinol 8 [extracellular] ⇌ Menaquinone 8 [cytosol] + Sulfite [cytosol] + H2S2O3 [cytosol]

22. Light_rxn_1 (rxn31584_c)
   2 NADPH [cytosol] + O2 [cytosol] + 14 H+ [cytosol] → 2 H2O [extracellular] + 2 NADP [cytosol] + 12 H+ [extracellular]

23. Thiamine Transporter (rxn09657_c)
   H+ [extracellular] + Thiamin [extracellular] ⇌ H+ [cytosol] + Thiamin [cytosol]

24. cytidine transport via diffusion (extracellular to periplasm) (rxn08290_c)
   Cytidine [extracellular] ⇌ Cytidine [cytosol]

25. Folate Transport (Plasma Membrane) (rxn29888_c)
   Folate [extracellular] ⇌ Folate [cytosol]

26. Nitrite reductase (Menaquinol-8) (rxn30503_c)
   H+ [extracellular] + Nitrite [extracellular] + 3 Menaquinol 8 [extracellular] → 2 H2O [cytosol] + NH3 [cytosol] + 3 Menaquinone 8 [cytosol]

27. magnesium transport in/out via permease (no H+) (rxn05616_c), EC 1.A.35.-.-
   Mg [extracellular] ⇌ Mg [cytosol]

28. Monosaccharide-Transporting Atpase (rxn05549_c), EC 3.6.3.17
   Thyminose [extracellular] + H2O [extracellular] + ATP [cytosol] → ADP [cytosol] + Phosphate [cytosol] + H+ [cytosol] + Thyminose [cytosol]

29. L-tyrosine transport via diffusion (extracellular to periplasm) (rxn09339_c)
   L-Tyrosine [extracellular] ⇌ L-Tyrosine [cytosol]

30. Nicotinamide Transport (rxn10867_c)
   Nicotinamide [extracellular] ⇌ Nicotinamide [cytosol]

31. Asparagine/Na+ symporter (rxn34491_c)
   L-Asparagine [extracellular] + Na+ [extracellular] ⇌ L-Asparagine [cytosol] + Na+ [cytosol]

32. Cotransport of L-glycine and H+ (rxn42058_c)
   2 Glycine [extracellular] + 2 H+ [extracellular] ⇌ 2 Glycine [cytosol] + 2 H+ [cytosol]

33. sodium independent glutamine/arginine exchange (rxn27379_c)
   L-Arginine [extracellular] + L-Glutamine [extracellular] ⇌ L-Arginine [cytosol] + L-Glutamine [cytosol]

34. Cotransport of L-cysteine and H+ (rxn47074_c)
   2 H+ [extracellular] + 2 L-Cysteine [extracellular] ⇌ 2 H+ [cytosol] + 2 L-Cysteine [cytosol]

35. L-Lysine Transport Out Via Proton Antiport Reversible (rxn05305_c)
   L-Lysine [extracellular] + H+ [extracellular] ⇌ L-Lysine [cytosol] + H+ [cytosol]

36. Cotransport of L-alanine and H+ (rxn47859_c)
   2 L-Alanine [extracellular] + 2 H+ [extracellular] ⇌ 2 L-Alanine [cytosol] + 2 H+ [cytosol]

37. aspartate-glutamate peroxisomal shuttle (rxn09865_c)
   L-Glutamate [extracellular] + L-Aspartate [extracellular] ⇌ L-Glutamate [cytosol] + L-Aspartate [cytosol]

38. L-threonine  via sodium symport (periplasm) (rxn09306_c)
   L-Threonine [extracellular] + Na+ [extracellular] ⇌ L-Threonine [cytosol] + Na+ [cytosol]

39. Cotransport of L-serine and H+ (rxn42988_c)
   2 L-Serine [extracellular] + 2 H+ [extracellular] ⇌ 2 L-Serine [cytosol] + 2 H+ [cytosol]

40. L-Isoleucine Transport In Via Sodium Symport (rxn05241_c)
   L-Isoleucine [extracellular] + Na+ [extracellular] ⇌ L-Isoleucine [cytosol] + Na+ [cytosol]

41. glucose 1-dehydrogenase (NADP) extracellular (rxn13834_c)
   NADP [cytosol] + D-Glucose [extracellular] ⇌ NADPH [cytosol] + H+ [cytosol] + Gluconolactone [cytosol]